Glycolysis / Gluconeogenesis in Corynebacterium timonense 5401744
Subsystem of EMBL GEMs Corynebacterium timonense 5401744, a genome-scale metabolic model of Corynebacterium timonense 5401744. It holds 22 reactions and 23 genes.
The model file names no subsystems; reactions are grouped by the subsystem or pathway that their identifiers have in BiGG, VMH, KEGG or MetaCyc, so a group may be only a fragment of its pathway.

1. Enolase (ENO), EC 4.2.1.11
   D-Glycerate 2-phosphate <-> H2O + Phosphoenolpyruvate  (cytosol)
   Genes: WP_019193192.1

2. Pyruvate kinase (PYK), EC 2.7.1.40
   ADP + H+ + Phosphoenolpyruvate -> ATP + Pyruvate  (cytosol)
   Genes: WP_040420635.1

3. Pyruvate dehydrogenase (PDH), EC 2.3.1.12
   CoA + NAD+ + Pyruvate -> Acetyl-CoA + CO2 + NADH  (cytosol)
   Genes: WP_019193165.1 and WP_019193817.1 and WP_040420651.1

4. Fructose-bisphosphate aldolase (FBA), EC 4.1.2.13
   D-Fructose 1,6-bisphosphate <-> Dihydroxyacetone phosphate + Glyceraldehyde 3-phosphate  (cytosol)
   Genes: WP_019194719.1

5. Triose-phosphate isomerase (TPI), EC 5.3.1.1
   Dihydroxyacetone phosphate <-> Glyceraldehyde 3-phosphate  (cytosol)
   Genes: WP_019194580.1

6. Glyceraldehyde-3-phosphate dehydrogenase (GAPD), EC 1.2.1.59
   Glyceraldehyde 3-phosphate + NAD+ + Phosphate <-> 3-Phospho-D-glyceroyl phosphate + H+ + NADH  (cytosol)
   Genes: WP_019194161.1 or WP_019194578.1

7. Glyceraldehyde-3-phosphate dehydrogenase (NAD(P)+) (phosphorylating) (GAPDi_nadp), EC 1.2.1.59
   3-Phospho-D-glyceroyl phosphate + H+ + NADPH -> Glyceraldehyde 3-phosphate + NADP+ + Phosphate  (cytosol)
   Genes: WP_019194578.1

8. Phosphoglycerate kinase (PGK), EC 2.7.2.3
   3-Phospho-D-glycerate + ATP <-> 3-Phospho-D-glyceroyl phosphate + ADP  (cytosol)
   Genes: WP_019194579.1

9. Fructose-bisphosphatase (FBP), EC 3.1.3.11
   D-Fructose 1,6-bisphosphate + H2O -> D-Fructose 6-phosphate + Phosphate  (cytosol)
   Genes: WP_019194110.1

10. Glucose-6-phosphate isomerase (PGI), EC 5.3.1.9
   D-Glucose 6-phosphate <-> D-Fructose 6-phosphate  (cytosol)
   Genes: WP_019194241.1

11. Glucose-1-phosphatase (G1PPpp), EC 3.1.3.10
   D-Glucose 1-phosphate + H2O -> D-Glucose + Phosphate  (periplasm)

12. Glycine-cleavage complex (GCCc), EC 1.8.1.4
   NAD+ + Dihydrolipolprotein -> H+ + NADH + Lipoylprotein  (cytosol)

13. PEPCK re (PEPCK_re), EC 4.1.1.32
   GTP + Oxaloacetate -> CO2 + GDP + Phosphoenolpyruvate  (cytosol)
   Genes: WP_040421711.1

14. Phosphoglycerate mutase (PGM), EC 5.4.2.12
   D-Glycerate 2-phosphate <-> 3-Phospho-D-glycerate  (cytosol)
   Genes: WP_019193159.1 or WP_019193839.1 or WP_040420679.1 or WP_040420916.1

15. Glucose-6-phosphate phosphatase (G6PP), EC 3.1.3.9
   D-Glucose 6-phosphate + H2O -> D-Glucose + Phosphate  (cytosol)
   Genes: WP_019194824.1

16. Hexokinase (D-glucose:ATP) (HEX1), EC 2.7.1.2
   ATP + D-Glucose -> ADP + D-Glucose 6-phosphate + H+  (cytosol)
   Genes: WP_019193110.1

17. 1,4-alpha-glucan branching enzyme (glycogen -> bglycogen) (GLBRAN2), EC 2.4.1.18
   Glycogen -> Branching glycogen  (cytosol)
   Genes: WP_019195021.1

18. Glycogen phosphorylase (GLCP2), EC 2.4.1.1
   Branching glycogen + Phosphate -> D-Glucose 1-phosphate  (cytosol)
   Genes: WP_019193034.1

19. Glucose-1-phosphate adenylyltransferase (GLGC), EC 2.7.7.27
   ATP + D-Glucose 1-phosphate + H+ -> ADPglucose + Diphosphate  (cytosol)
   Genes: WP_051011470.1

20. Glycogen synthase (ADPGlc) (GLCS1), EC 2.4.1.21
   ADPglucose -> ADP + Glycogen + H+  (cytosol)

21. Glycogen phosphorylase (GLCP)
   Glycogen + Phosphate -> D-Glucose 1-phosphate  (cytosol)
   Genes: WP_019193034.1 or WP_019195021.1

22. Glycogen debranching enzyme (bglycogen -> glycogen) (GLDBRAN2), EC 2.4.1.18
   Branching glycogen -> Glycogen  (cytosol)
   Genes: WP_019193054.1

Genes: WP_019193192.1, WP_019194719.1, WP_019194110.1, WP_019194824.1, WP_019194161.1, WP_019194578.1, WP_019195021.1, WP_019193034.1, WP_019193054.1, WP_051011470.1, WP_019193110.1, WP_019193165.1, WP_019193817.1, WP_040420651.1, WP_040421711.1, WP_019194241.1, WP_019194579.1, WP_019193159.1, WP_019193839.1, WP_040420679.1, WP_040420916.1, WP_040420635.1, WP_019194580.1